# Pantothenate and CoA biosynthesis - Brachybacterium saurashtrense
KEGG pathway bsau00770
Organism: Brachybacterium saurashtrense (Prokaryotes > Bacteria > Actinomycetota > Brachybacterium)
Derived from the reference map by orthology, which does not show that the pathway is active here.
Class: Metabolism > Metabolism of cofactors and vitamins

Coenzyme A biosynthesis, pantothenate => CoA (module M00120, complete in this genome)
Step 1: Pantothenate => D-4'-Phosphopantothenate. ATP + Pantothenate <=> ADP + D-4'-Phosphopantothenate (R03018, EC 2.7.1.33). Catalysed by type I pantothenate kinase: DWV08_09100.
Step 2: D-4'-Phosphopantothenate => (R)-4'-Phosphopantothenoyl-L-cysteine. CTP + D-4'-Phosphopantothenate + L-Cysteine <=> CMP + Diphosphate + (R)-4'-Phosphopantothenoyl-L-cysteine (R04231, EC 6.3.2.5). Catalysed by phosphopantothenoylcysteine decarboxylase / phosphopantothenate---cysteine ligase: coaBC (DWV08_04895).
Step 3: (R)-4'-Phosphopantothenoyl-L-cysteine => Pantetheine 4'-phosphate. (R)-4'-Phosphopantothenoyl-L-cysteine <=> Pantetheine 4'-phosphate + CO2 (R03269, EC 4.1.1.36). Catalysed by phosphopantothenoylcysteine decarboxylase / phosphopantothenate---cysteine ligase: coaBC.
Step 4: Pantetheine 4'-phosphate <=> Dephospho-CoA. ATP + Pantetheine 4'-phosphate <=> Diphosphate + Dephospho-CoA (R03035, EC 2.7.7.3). Catalysed by pantetheine-phosphate adenylyltransferase: DWV08_06620.
Step 5: Dephospho-CoA => CoA. ATP + Dephospho-CoA <=> ADP + CoA (R00130, EC 2.7.1.24). Catalysed by dephospho-CoA kinase: coaE (DWV08_05025).

Pantothenate biosynthesis, valine/L-aspartate => pantothenate (module M00119, partly present)
Step 1: L-Valine <=> 3-Methyl-2-oxobutanoic acid. L-Valine + 2-Oxoglutarate <=> 3-Methyl-2-oxobutanoic acid + L-Glutamate (R01214, EC 2.6.1.42). Catalysed by branched-chain amino acid aminotransferase: DWV08_06810.
Step 2: 3-Methyl-2-oxobutanoic acid => 2-Dehydropantoate. 5,10-Methylenetetrahydrofolate + 3-Methyl-2-oxobutanoic acid + H2O <=> Tetrahydrofolate + 2-Dehydropantoate (R01226, EC 2.1.2.11). Catalysed by 3-methyl-2-oxobutanoate hydroxymethyltransferase: panB (DWV08_05770).
Step 3: 2-Dehydropantoate <=> (R)-Pantoate. Reaction R02472. No gene is listed for this step.
Step 4: New starting compound: L-Aspartate => beta-Alanine. L-Aspartate <=> beta-Alanine + CO2 (R00489, EC 4.1.1.11). Catalysed by aspartate 1-decarboxylase: DWV08_03550.
Step 5: (R)-Pantoate + beta-Alanine => Pantothenate. ATP + (R)-Pantoate + beta-Alanine <=> AMP + Diphosphate + Pantothenate (R02473, EC 6.3.2.1). Catalysed by pantoate--beta-alanine ligase: DWV08_03700.

Further reactions
- 3-Aminopropanal => beta-Alanine. 3-Aminopropanal + NAD+ + H2O <=> beta-Alanine + NADH + H+ (R00904, EC 1.2.1.3). Catalysed by aldehyde dehydrogenase (NAD+): DWV08_15500.
- CoA + Apo-[acyl-carrier protein] => Acyl-carrier protein + Adenosine 3',5'-bisphosphate. CoA + Apo-[acyl-carrier protein] <=> Adenosine 3',5'-bisphosphate + Acyl-carrier protein (R01625, EC 2.7.8.7, 2.7.8.-). Catalysed by holo-[acyl-carrier protein] synthase: DWV08_09090; 4'-phosphopantetheinyl transferase: DWV08_09970.
- Pyruvate => (S)-2-Acetolactate. (S)-2-Acetolactate + CO2 <=> 2 Pyruvate (R00226, EC 2.2.1.6). Catalysed by acetolactate synthase I/II/III large subunit: DWV08_06835, DWV08_08115; acetolactate synthase I/III small subunit: DWV08_06830.
- (S)-2-Acetolactate => (R)-2,3-Dihydroxy-3-methylbutanoate. (R)-2,3-Dihydroxy-3-methylbutanoate + NADP+ <=> (S)-2-Acetolactate + NADPH + H+ (R04439, EC 1.1.1.86). Catalysed by ketol-acid reductoisomerase: DWV08_06825.
- (R)-2,3-Dihydroxy-3-methylbutanoate => 3-Methyl-2-oxobutanoic acid. (R)-2,3-Dihydroxy-3-methylbutanoate <=> 3-Methyl-2-oxobutanoic acid + H2O (R04441, EC 4.2.1.9). Catalysed by dihydroxy-acid dehydratase: DWV08_06855, ilvD (DWV08_03250).
- Pantetheine => Pantetheine 4'-phosphate. ATP + Pantetheine <=> ADP + Pantetheine 4'-phosphate (R02971, EC 2.7.1.33). Catalysed by type I pantothenate kinase: DWV08_09100.
- N-((R)-Pantothenoyl)-L-cysteine => (R)-4'-Phosphopantothenoyl-L-cysteine. ATP + N-((R)-Pantothenoyl)-L-cysteine <=> ADP + (R)-4'-Phosphopantothenoyl-L-cysteine (R04391, EC 2.7.1.33). Catalysed by type I pantothenate kinase: DWV08_09100.

Compounds on the reference map, across all species
CoA; Pyruvate; L-Aspartate; Adenosine 3',5'-bisphosphate; L-Cysteine; beta-Alanine; Uracil; 3-Methyl-2-oxobutanoic acid; L-Valine; Acyl-carrier protein; 5,6-Dihydrouracil; (R)-Pantoate; Spermine; Pantetheine; Pantothenate; Dephospho-CoA; 2-Dehydropantoate; (R)-4-Dehydropantoate; (R)-3,3-Dimethylmalate; Pantetheine 4'-phosphate; 3-Ureidopropionate; D-4'-Phosphopantothenate; Apo-[acyl-carrier protein]; N-((R)-Pantothenoyl)-L-cysteine; (R)-2,3-Dihydroxy-3-methylbutanoate; (R)-4'-Phosphopantothenoyl-L-cysteine; 3-Aminopropanal; Pantothenol; (S)-2-Acetolactate; (R)-4-Phosphopantoate

Modules complete in this genome
- Valine/isoleucine biosynthesis, pyruvate => valine / 2-oxobutanoate => isoleucine (M00019)
- Coenzyme A biosynthesis, pantothenate => CoA (M00120)

Related pathways
- Glycolysis / Gluconeogenesis; Pyrimidine metabolism; Alanine, aspartate and glutamate metabolism; Cysteine and methionine metabolism; Arginine and proline metabolism; beta-Alanine metabolism; Propanoate metabolism
